L-serine biosynthesis in Vespula vulgaris

Class: Amino-acid biosynthesis. Proteins placed by automatic annotation (unreviewed entries).

Sub-pathway: L-serine from 3-phospho-D-glycerate
Step 2 of 3: phosphoserine transaminase (EC 2.6.1.52). Genes: HZH66_001104 (A0A834KST4)
  O-phospho-L-serine + 2-oxoglutarate = 3-phosphooxypyruvate + L-glutamate [RHEA:14329]
  4-(phosphooxy)-L-threonine + 2-oxoglutarate = (R)-3-hydroxy-2-oxo-4-phosphooxybutanoate + L-glutamate [RHEA:16573]

Not placed at a step:
Other members. Genes: HZH66_008463 (A0A834N1R7)
